Cytokinins 9-N-glucoside biosynthesis

Organism: Capsella rubella
Source: Plant Reactome R-CRU-1119375; GO: cytokinin biosynthetic process (GO:0009691)

Inferred computationally, by protein orthology, from the curated rice pathway; names of forms and residue numbers follow that pathway's proteins.

Part of: Hormone signaling, transport, and metabolism

Steps (the source gives no order):

Reaction 1: trans-zeatin+UDP-D-glucose->trans-zeatin-9-N-glucoside+UDP
trans-zeatin + UDP-Glc -> trans-zeatin-9-N-glucoside + UDP
Compartment: cytosol
Where:
  UDP-Glc = UDP-alpha-D-glucose(2-)
  trans-zeatin-9-N-glucoside = 9-(alpha-D-glucosyl)-trans-zeatin

Reaction 2: dihydrozeatin+UDP-D-glucose->dihydrozeatin-9-N-glucoside+UDP
dihydrozeatin + UDP-Glc -> dihydrozeatin-9-N-glucoside + UDP
Compartment: cytosol
Where:
  dihydrozeatin-9-N-glucoside = 9-(alpha-D-glucosyl)dihydrozeatin

Reaction 3: isopentenyladenine+UDP-D-glucose->isopentenyladenine-9-N-glucoside+UDP
isopentenyladenine + UDP-Glc -> isopentenyladenine-9-N-glucoside + UDP
Compartment: cytosol
Catalysed by: UDP glucosyltransferase, hexosyltransferase activity (EC 2.4.1)
Where:
  isopentenyladenine = N(6)-dimethylallyladenine
  isopentenyladenine-9-N-glucoside = 9-(alpha-D-glucosyl)-N(6)-isopentenyladenine
  UDP glucosyltransferase = any of Homologues of UDP-glucoronosyl and UDP-glucosyl transferase domain containing protein (LOC_OS07G13660.1), Homologues of UDP-glucoronosyl and UDP-glucosyl transferase (LOC_OS02G11640.1)
  Homologues of UDP-glucoronosyl and UDP-glucosyl transferase domain containing protein (LOC_OS07G13660.1) = any of Carubv10019480m, Carubv10017158m, Carubv10000926m, Carubv10013696m, Carubv10017212m, Carubv10019445m, Carubv10000929m
  Homologues of UDP-glucoronosyl and UDP-glucosyl transferase (LOC_OS02G11640.1) = any of Carubv10023081m, Carubv10025538m, Carubv10023061m, Carubv10024756m, Carubv10025042m, Carubv10017194m, Carubv10018449m, Carubv10023077m

Reaction 4: benzyladenine+UDP-D-glucose->benzyladenine-9-N-glucoside+UDP
benzyladenine + UDP-Glc -> benzyladenine-9-N-glucoside + UDP
Compartment: cytosol
Where:
  benzyladenine = N-benzyladenine
  benzyladenine-9-N-glucoside = N-benzyl-9-(alpha-D-glucosyl)adenine

Reaction 5: kinetin+UDP-D-glucose->kinetin-9-N-glucoside+UDP
kinetin + UDP-Glc -> kinetin-9-N-glucoside + UDP
Compartment: cytosol
Where:
  kinetin-9-N-glucoside = 9-(alpha-D-glucosyl)kinetin

Reaction 6: cis-zeatin+UDP-D-glucose->cis-zeatin-9-N-glucoside+UDP
cis-zeatin + UDP-Glc -> cis-zeatin-9-N-glucoside + UDP
Compartment: cytosol
Where:
  cis-zeatin-9-N-glucoside = 9-(alpha-D-glucosyl)-cis-zeatin

Genes (15): Carubv10000926m, Carubv10000929m, Carubv10013696m, Carubv10017158m, Carubv10017194m, Carubv10017212m, Carubv10018449m, Carubv10019445m, Carubv10019480m, Carubv10023061m, Carubv10023077m, Carubv10023081m, Carubv10024756m, Carubv10025042m, Carubv10025538m